Transport, Outer Membrane in Mycoplasma alkalescens 14918
Subsystem of EMBL GEMs Mycoplasma alkalescens 14918, a genome-scale metabolic model of Mycoplasma alkalescens 14918. It holds 4 reactions.
The model file names no subsystems; reactions are grouped by the subsystem or pathway that their identifiers have in BiGG, VMH, KEGG or MetaCyc, so a group may be only a fragment of its pathway.

1. Aerobactin secretion (to extracellular) (ARBTNtex)
   Aerobactin minus Fe3 [periplasm] + H+ [periplasm] → H+ [cytosol] + Aerobactin minus Fe3 [extracellular space]

2. Aerobactin transport via ton system (extracellular) (ARBTNtonex)
   Aerobactin [extracellular space] + H+ [periplasm] → H+ [cytosol] + Aerobactin [periplasm]

3. Fatty acid (dodecanoate) transport via facilitated irreversible diffusion (extracellular to periplasm) (DDCAtexi)
   Dodecanoate (n-C12:0) [extracellular space] → Dodecanoate (n-C12:0) [periplasm]

4. Fe-enterobactin transport via ton system (extracellular) (FEENTERtonex)
   Fe-enterobactin [extracellular space] + H+ [periplasm] → H+ [cytosol] + Fe-enterobactin [periplasm]